Organism: Heterodermia speciosa. Proteins placed by automatic annotation (unreviewed entries).

Member: phosphatidylethanolamine N-methyltransferase (EC 2.1.1.17). Genes: CHO2 (HETSPECPRED_002070, A0A8H3EWF5)
  a 1,2-diacyl-sn-glycero-3-phosphoethanolamine + S-adenosyl-L-methionine = a 1,2-diacyl-sn-glycero-3-phospho-N-methylethanolamine + S-adenosyl-L-homocysteine + H(+) [RHEA:11164]
Member: phosphatidyl-N-methylethanolamine N-methyltransferase (EC 2.1.1.71). Genes: OPI3 (HETSPECPRED_010165, A0A8H3ESA3)
  a 1,2-diacyl-sn-glycero-3-phospho-N,N-dimethylethanolamine + S-adenosyl-L-methionine = a 1,2-diacyl-sn-glycero-3-phosphocholine + S-adenosyl-L-homocysteine + H(+) [RHEA:32739]
  a 1,2-diacyl-sn-glycero-3-phospho-N-methylethanolamine + S-adenosyl-L-methionine = a 1,2-diacyl-sn-glycero-3-phospho-N,N-dimethylethanolamine + S-adenosyl-L-homocysteine + H(+) [RHEA:32735]

Pathway: phosphatidylcholine biosynthesis (phospholipid metabolism) in Heterodermia speciosa.
